Phosphatidylglycerol biosynthesis in Celeribacter marinus

Class: Phospholipid metabolism. Proteins placed by automatic annotation (unreviewed entries).

Sub-pathway: phosphatidylglycerol from CDP-diacylglycerol
Step 2 of 2: phosphatidylglycerophosphatase (EC 3.1.3.27). Genes: IMCC12053_598 (A0A0N9ZWX4)
  a 1,2-diacyl-sn-glycero-3-phospho-(1'-sn-glycero-3'-phosphate) + H2O = a 1,2-diacyl-sn-glycero-3-phospho-(1'-sn-glycerol) + phosphate [RHEA:33751]
